Organism: Setaria viridis
Source: MapMan bin assignment (PLAZA 5.0)

Genes assigned to this bin (2):
- LOC117857374 (B-type cell cycle switch protein ccs52B)
- LOC117840037 (protein FIZZY-RELATED 2)

MapMan bin: Cell cycle organisation > mitosis and meiosis > metaphase to anaphase transition > Anaphase-Promoting Complex/Cyclosome (APC/C)-dependent ubiquitination > activator protein (FZR)
Identifier: 13.3.3.1.3
Parent bin: Cell cycle organisation > mitosis and meiosis > metaphase to anaphase transition > Anaphase-Promoting Complex/Cyclosome (APC/C)-dependent ubiquitination
